MapMan bin: Cell cycle organisation > mitosis and meiosis > chromosome segregation
Species: Solanum tuberosum
Database: MapMan bin assignment (PLAZA 5.0)
Identifier: 13.3.2
Parent bin: Cell cycle organisation > mitosis and meiosis
Child terms with annotated genes: Cell cycle organisation > mitosis and meiosis > chromosome segregation > prospindle assembly factor (TPX2) (2); Cell cycle organisation > mitosis and meiosis > chromosome segregation > centromere assembly and maintenance (6); Cell cycle organisation > mitosis and meiosis > chromosome segregation > kinetochore proteins (8); Cell cycle organisation > mitosis and meiosis > chromosome segregation > microtubule destabilizing motor protein (Kinesin-13) (3)

Cell cycle organisation > mitosis and meiosis > chromosome segregation > prospindle assembly factor (TPX2) (2):
LOC102582210 LOC102594438

Cell cycle organisation > mitosis and meiosis > chromosome segregation > centromere assembly and maintenance (6):
LOC102584463, LOC102588319, LOC102595534, LOC102596937, PGSC0003DMG400015213, PGSC0003DMG400022276

Cell cycle organisation > mitosis and meiosis > chromosome segregation > kinetochore proteins (8):
LOC102577589, LOC102586550, LOC102598739, LOC102601692, LOC102602919, PGSC0003DMG400023774, PGSC0003DMG400027080, PGSC0003DMG400031135

Cell cycle organisation > mitosis and meiosis > chromosome segregation > microtubule destabilizing motor protein (Kinesin-13) (3):
- PGSC0003DMG400008437
- LOC102584807 (kinesin-13A)
- LOC102605086 (kinesin-13A-like)
